Organism: Solanum lycopersicum
Source: MapMan bin assignment (MapMan store resource 539)

Genes assigned to this bin (1):
- Solyc05g044610

MapMan bin: Vesicle trafficking > multi-pathway trafficking regulation > vesicle tethering > HOPS/CORVET tethering complexes > CORVET-specific component VPS8
Identifier: 22.5.2.9.8
Parent bin: Vesicle trafficking > multi-pathway trafficking regulation > vesicle tethering > HOPS/CORVET tethering complexes
